Organism: Vigna angularis
Source: PlantRegMap
Method: promoter motif matches that lie in conserved elements or pass the FunTFBS conservation filter

Targets with a functional binding site (FunTFBS) (152):
Vang0051s00550, Vang0771s00080, Vang0022ss03100, Vang0156s00080, Vang04g15110, Vang02g11320, Vang01g04370, Vang0162s00350, Vang0300s00150, Vang01g18680, Vang04g09830, Vang04g15740, Vang01g02330, Vang08g04570, Vang11g04650, Vang04g01540, Vang11g05170, Vang01g05550, Vang0238s00210, Vang0010ss00430, Vang0021ss02750, Vang01g19300, Vang03g12360, Vang0022ss01870, Vang0017s00950,
Vang09g06570, Vang0002ss00370, Vang07g01540, Vang06g11750, Vang02g02460, Vang0022ss03120, Vang0010ss00750, Vang0071ss00850, Vang06g07090, Vang02g02330, Vang0021ss01190, Vang07g03710, Vang0057ss01430, Vang0407s00170, Vang04g00020, Vang0058ss00200, Vang06g14560, Vang0032ss01350, Vang04g04420, Vang09g00160, Vang01g15180, Vang0029ss00060, Vang05g06600, Vang11g18970, Vang0032ss01150,
Vang07g01220, Vang0404s00080, Vang0057ss00670, Vang0069ss00830, Vang0021ss02700, Vang07g02350, Vang0041s00410, Vang0017s00010, Vang09g02640, Vang04g01140, Vang0255s00140, Vang04g05810, Vang11g08280, Vang0045ss01650, Vang02g00250, Vang11g07500, Vang01g07800, Vang11g18020, Vang11g02170, Vang02g10220, Vang10g05470, Vang01g07670, Vang03g10720, Vang08g01270, Vang01g18570,
Vang06g24360, Vang0058ss00220, Vang0691s00050, Vang03g06840, Vang05g00420, Vang01g03220, Vang01g01100, Vang09g08340, Vang0057ss00170, Vang07g03200, Vang05g01640, Vang1066s00010, Vang01g17630, Vang09g03470, Vang06g19160, Vang0453s00160, Vang05g08980, Vang03g00140, Vang03g10430, Vang02g04870, Vang0002ss00120, Vang02g05490, Vang11g06720, Vang04g02110, Vang0145s00360,
Vang05g04790, Vang0395s00090, Vang07g07010, Vang04g16040, Vang0333s00060, Vang0002ss00710, Vang0134s00290, Vang11g10970, Vang05g05940, Vang0228s00010, Vang03g13160, Vang0184s00380, Vang11g08730, Vang05g07130, Vang0172s00400, Vang01g11920, Vang09g02120, Vang01g07300, Vang0454s00160, Vang03g03980, Vang09g09040, Vang11g11700, Vang06g16830, Vang0182s00230, Vang09g03680,
Vang07g02370, Vang0057ss01450, Vang05g10670, Vang0022ss03480, Vang04g03930, Vang01g04430, Vang0134s00390, Vang02g02760, Vang0064ss00460, Vang06g07490, Vang0847s00020, Vang03g07760, Vang0029ss00240, Vang02g04780, Vang02g02350, Vang0022ss01650, Vang05g09460, Vang0013ss00010, Vang11g11610, Vang11g17540, Vang11g03970, Vang04g17680, Vang07g02410, Vang11g10280, Vang06g22180,
Vang0236s00200, Vang05g08510

Targets with a motif in a conserved element (384):
Vang0002ss00290, Vang0002ss00300, Vang0002ss00310, Vang0002ss01330, Vang0002ss01470, Vang0002ss01480, Vang0002ss01990, Vang0002ss02300, Vang0004ss00490, Vang0004ss00580, Vang0004ss00620, Vang0004ss00670, Vang0004ss00970, Vang0005s00920, Vang0005s01240, Vang0005s01350, Vang0005s01610, Vang0010ss00760, Vang0010ss01120, Vang0010ss01300, Vang0010ss02560, Vang0010ss02700, Vang0013ss00170, Vang0013ss00280, Vang0013ss00710,
Vang0013ss01050, Vang0017s00040, Vang0017s00510, Vang0017s00750, Vang0017s00920, Vang0017s01020, Vang0017s01090, Vang0021ss00910, Vang0021ss01920, Vang0021ss02100, Vang0022ss00870, Vang0022ss01940, Vang0022ss03030, Vang0022ss03680, Vang0022ss03940, Vang0022ss04550, Vang0026ss00130, Vang0026ss00270, Vang0026ss00670, Vang0027ss00630, Vang0032ss01770, Vang0032ss02020, Vang0032ss02420, Vang0032ss02550, Vang0038s00490,
Vang0039ss00660, Vang0039ss01320, Vang0039ss01490, Vang0039ss01600, Vang0039ss01670, Vang0041ss00150, Vang0041ss00350, Vang0041ss00480, Vang0041ss00680, Vang0045ss00020, Vang0045ss01720, Vang0045ss01810, Vang0051s00210, Vang0051s00400, Vang0051s00580, Vang0057s00260, Vang0057ss00340, Vang0057ss01040, Vang0057ss01360, Vang0057ss01520, Vang0058ss00070, Vang0058ss00340, Vang0058ss00490, Vang0058ss00520, Vang0062ss00550,
Vang0063ss00680, Vang0064ss00010, Vang0064ss00260, Vang0065s00240, Vang0065ss00310, Vang0066ss00150, Vang0069ss00300, Vang0069ss00390, Vang0069ss00440, Vang0069ss00630, Vang0069ss00750, Vang0069ss01390, Vang0069ss01760, Vang0069ss01940, Vang0069ss02220, Vang0070s00790, Vang0071ss00590, Vang0071ss00730, Vang0082s00430, Vang0084s00070, Vang0090s00430, Vang0103s00200, Vang0112s00050, Vang0112s00090, Vang0114s00420,
Vang0121s00030, Vang0126s00060, Vang0134s00310, Vang0134s00630, Vang0145s00470, Vang0145s00550, Vang0145s00660, Vang0156s00170, Vang0156s00350, Vang0162s00050, Vang0164s00320, Vang0171s00180, Vang0173s00040, Vang0173s00150, Vang0184s00280, Vang0196s00120, Vang01g00180, Vang01g00510, Vang01g00550, Vang01g01220, Vang01g03520, Vang01g05210, Vang01g05900, Vang01g06480, Vang01g06650,
Vang01g07340, Vang01g07450, Vang01g07690, Vang01g09380, Vang01g09850, Vang01g13640, Vang01g15030, Vang01g18840, Vang0203s00290, Vang0204s00190, Vang0217s00090, Vang0236s00100, Vang0236s00290, Vang0248s00080, Vang0254s00240, Vang0263s00050, Vang0268s00430, Vang0286s00070, Vang02g00010, Vang02g00210, Vang02g00220, Vang02g01060, Vang02g02430, Vang02g03440, Vang02g03620,
Vang02g03830, Vang02g03890, Vang02g04120, Vang02g04240, Vang02g04250, Vang02g05820, Vang02g06160, Vang02g08570, Vang02g08770, Vang02g10410, Vang02g11710, Vang02g12130, Vang02g14330, Vang02g15500, Vang02g15780, Vang0312s00070, Vang0319s00050, Vang0336s00030, Vang0336s00050, Vang0351s00070, Vang0364s00180, Vang0367s00030, Vang0370s00250, Vang0394s00090, Vang0395s00060,
Vang03g00210, Vang03g00520, Vang03g00550, Vang03g01150, Vang03g03550, Vang03g03950, Vang03g04470, Vang03g05180, Vang03g06080, Vang03g06600, Vang03g06680, Vang03g07430, Vang03g09390, Vang03g09400, Vang03g10810, Vang03g12890, Vang03g14010, Vang03g14510, Vang03g15120, Vang03g15340, Vang03g17830, Vang0419s00140, Vang0454s00040, Vang0490s00190, Vang04g00430,
Vang04g01000, Vang04g02220, Vang04g04460, Vang04g04970, Vang04g05430, Vang04g05560, Vang04g05680, Vang04g08610, Vang04g11240, Vang04g12600, Vang04g13410, Vang04g13640, Vang04g13920, Vang04g13950, Vang04g14130, Vang04g14200, Vang04g15200, Vang04g16300, Vang0535s00070, Vang0537s00070, Vang0548s00010, Vang0568s00040, Vang0568s00080, Vang0570s00090, Vang05g00940,
Vang05g00990, Vang05g01480, Vang05g02580, Vang05g03260, Vang05g03320, Vang05g03440, Vang05g05050, Vang05g05680, Vang05g06590, Vang05g07210, Vang05g07370, Vang05g10280, Vang05g10380, Vang05g10640, Vang0615s00050, Vang0615s00110, Vang0648s00060, Vang0654s00010, Vang0669s00050, Vang0682s00010, Vang0684s00040, Vang0684s00050, Vang06g00810, Vang06g01200, Vang06g01450,
Vang06g01580, Vang06g01880, Vang06g02910, Vang06g03970, Vang06g04440, Vang06g05020, Vang06g05570, Vang06g06350, Vang06g06920, Vang06g07330, Vang06g07830, Vang06g07990, Vang06g08080, Vang06g08640, Vang06g08780, Vang06g10890, Vang06g11890, Vang06g11960, Vang06g12100, Vang06g12200, Vang06g12270, Vang06g14120, Vang06g14550, Vang06g14600, Vang06g14640,
Vang06g14730, Vang06g16910, Vang06g19910, Vang06g20100, Vang06g21030, Vang06g21980, Vang06g22770, Vang06g24010, Vang06g24800, Vang06g25440, Vang0733s00020, Vang0733s00060, Vang0745s00010, Vang0759s00020, Vang07g00320, Vang07g00460, Vang07g01840, Vang07g01900, Vang07g01990, Vang07g03840, Vang07g04120, Vang07g04850, Vang07g05100, Vang07g05540, Vang07g05970,
Vang07g07450, Vang07g07860, Vang07g08420, Vang07g08550, Vang0807s00010, Vang0857s00080, Vang0897s00070, Vang08g01360, Vang08g01800, Vang08g02800, Vang08g04000, Vang08g05590, Vang08g05950, Vang0907s00030, Vang0924s00020, Vang0937s00020, Vang0968s00010, Vang0968s00050, Vang0999s00010, Vang09g00300, Vang09g00780, Vang09g01390, Vang09g01940, Vang09g01980, Vang09g02650,
Vang09g03410, Vang09g03550, Vang09g04950, Vang09g04990, Vang09g05350, Vang09g05700, Vang09g05830, Vang09g06390, Vang09g07080, Vang09g07140, Vang09g08730, Vang1014s00010, Vang1019s00020, Vang1097s00020, Vang10g00240, Vang10g00460, Vang10g00790, Vang10g01160, Vang10g01630, Vang10g01750, Vang10g01860, Vang10g02350, Vang10g02650, Vang10g02720, Vang10g02790,
Vang10g03440, Vang10g03720, Vang10g04000, Vang10g05660, Vang10g06680, Vang10g06820, Vang1163s00010, Vang11g00110, Vang11g00300, Vang11g02030, Vang11g02160, Vang11g02990, Vang11g04220, Vang11g06580, Vang11g07200, Vang11g07360, Vang11g07740, Vang11g09450, Vang11g09910, Vang11g10410, Vang11g10790, Vang11g10980, Vang11g11380, Vang11g12030, Vang11g14020,
Vang11g14210, Vang11g14370, Vang11g14640, Vang11g14880, Vang11g14940, Vang11g15500, Vang11g16060, Vang1262s00010, Vang1330s00010

Regulon: Vang0065s00570 targets
